MapMan bin: Coenzyme metabolism > iron-sulfur cluster assembly machinery > mitochondrial ISC system > assembly phase > frataxin
Species: Cardamine hirsuta
Database: MapMan bin assignment (PLAZA 5.0)
Identifier: 7.11.2.1.3
Parent bin: Coenzyme metabolism > iron-sulfur cluster assembly machinery > mitochondrial ISC system > assembly phase

Genes assigned to this bin (1):
- CARHR251690
